Abl1
Organism: Mus musculus (translated from human by orthology)
Evidence: text mining, prediction, high-throughput screens or automatic expansion of pathway diagrams; not curated as such by hand
Identifier: P00520
Protein name: Tyrosine-protein kinase ABL1

Text-mined or predicted regulation:
- Gsk3b (Glycogen synthase kinase-3 beta) acts on Abl1 [NetworKIN; PMID 17570479]
- Hp (Haptoglobin) acts on Abl1 [Sparser; PMID 30704478]
- Insr (Insulin receptor) acts on Abl1 [NetworKIN; PMID 17570479]
- Mapk8 acts on Abl1 [NetworKIN; PMID 17570479]
- Plk1 (Serine/threonine-protein kinase PLK1) acts on Abl1 [Sparser; PMID 20679239]
- Irf8 (Interferon regulatory factor 8) induces transcription of Abl1 [ExTRI; PMID 14656881, 20237505, 24753251]
- Myc (Myc proto-oncogene protein) induces transcription of Abl1 [ExTRI; PMID 19602047, 21400515, 23029531]
- Egr1 (Early growth response protein 1) induces transcription of Abl1 [ExTRI, PAZAR, DoRothEA confidence D; PMID 11316810, 20690147]
- Jun (Transcription factor Jun) induces transcription of Abl1 [ENCODE-proximal, ExTRI; PMID 15145216, 9746785]
- Tp53 (Cellular tumor antigen p53) induces transcription of Abl1 [ExTRI, PAZAR, DoRothEA confidence D; PMID 7651743, 9037071]
- Bcl6 (B-cell lymphoma 6 protein homolog) induces transcription of Abl1 [ExTRI; PMID 19268365]
- Esr1 (Estrogen receptor) induces transcription of Abl1 [ExTRI; PMID 20101225]
- Gfi1 induces transcription of Abl1 [ExTRI; PMID 21570500]
- Hhex (Hematopoietically-expressed homeobox protein Hhex) induces transcription of Abl1 [ExTRI; PMID 22874537]
- Hif1a (Hypoxia-inducible factor 1-alpha) induces transcription of Abl1 [ExTRI; PMID 12393646]
- Hr induces transcription of Abl1 [ExTRI; PMID 11734654]
- Kat5 (Histone acetyltransferase KAT5) induces transcription of Abl1 [ExTRI; PMID 23444400]
- Pax5 (Paired box protein Pax-5) induces transcription of Abl1 [ExTRI; PMID 22858985]
- Rela (Transcription factor p65) induces transcription of Abl1 [ExTRI; PMID 9393872]
- Runx1 induces transcription of Abl1 [ExTRI, PAZAR, DoRothEA confidence D; PMID 19229297]
- Sall2 (Sal-like protein 2) induces transcription of Abl1 [ExTRI; PMID 11734654]
- Satb1 induces transcription of Abl1 [ExTRI; PMID 22998183]
- Sp1 induces transcription of Abl1 [ExTRI; PMID 7678251]
- Spi1 (Transcription factor PU.1) induces transcription of Abl1 [ExTRI; PMID 7678251]
- Stat1 induces transcription of Abl1 [ENCODE-proximal, ExTRI, PAZAR, DoRothEA confidence D; PMID 21935931]
- Stat5a (Signal transducer and activator of transcription 5A) induces transcription of Abl1 [ExTRI; PMID 24753251]
- Tbx21 (T-box transcription factor TBX21) induces transcription of Abl1 [ExTRI; PMID 21690296]
- Znf263 (Zinc finger protein 263) regulates transcription of Abl1 [ENCODE-proximal, PAZAR, DoRothEA confidence D; PMID 19887448]
- Transcription factors without a cited paper, each regulates transcription of Abl1: Arid2, Gata1, Hbp1, Maff, Nr2f2, Tbp, Thap1, Usf1, Zfp384, Zhx1, Zhx2, Znf143 [ReMap, DoRothEA confidence D]; Atf3, Bcl3, Bdp1, Brf1, Brf2, Ep300, Fosl1, Gtf2f1, Hdac2, Irf1, Mafk, Nelfe, Nr2c2, Nrf1, Rad21, Sirt6, Smarca4, Smc3, Trim28, Usf2, Xrcc4, Zbtb33, Zfp110, Zfp369 [ENCODE-proximal]; Cebpa, Ctcf, E2f1, E2f4, Fos, Gata3, Hnf4a, Mitf, Sox2, Tfap2c [PAZAR, DoRothEA confidence D]; Ets1, Vdr [PAZAR, ReMap, DoRothEA confidence B]; Gata2 [ENCODE-proximal, PAZAR, DoRothEA confidence D]; Mafg, Twist1 [ARACNe-GTEx, ReMap, DoRothEA confidence C]; Setdb1 [ENCODE-proximal, ReMap, DoRothEA confidence D]
- Phosphorylation at Ser180 by Plk1 [Sparser; PMID 20679239]
- Phosphorylation at Tyr226 by Blk [NCI-PID; PMID 11847100, 16076903, 16787943]; Yes1 [NCI-PID; PMID 11847100, 16076903, 16787943]; Lck [NCI-PID; PMID 11847100, 16076903, 16787943]; Fgr [NCI-PID; PMID 11847100, 16076903, 16787943]; Ptpn13 [REACH; PMID 28924170]; Hp [Sparser; PMID 30704478]
- Phosphorylation at Tyr393 by Lck [KEA, NCI-PID; PMID 17570479, 11847100, 16076903, 16787943]; Blk [NCI-PID; PMID 11847100, 16076903, 16787943]; Yes1 [NCI-PID; PMID 11847100, 16076903, 16787943]; Fgr [NCI-PID; PMID 11847100, 16076903, 16787943]; Plcg1 [NCI-PID; PMID 12652307]; Abi1 [REACH; PMID 23740246]; Hp [Sparser; PMID 30704478]; Insr [KEA; PMID 17570479]
- Phosphorylation at Ser446 by Prkdc [KEA; PMID 17570479]
- Phosphorylation at Ser569 by Mapk8 [KEA; PMID 17570479]